Organism: Musa acuminata
Source: MapMan bin assignment (PLAZA 5.0)

Component mtRPL1 (1):
Ma02_g21200

Component mtRPL10 or psRPL10 (3):
Ma03_g03800 Ma06_g17050 Ma09_g12280

Component mtRPL11 (1):
Ma07_g20180

Component mtRPL13 (1):
Ma10_g08790

Component mtRPL14 (1):
Ma05_g02440

Component mtRPL15 (1):
Ma11_g17330

Component mtRPL17 (2):
Ma07_g10210, Ma10_g26670

Component mtRPL18 (2):
Ma11_g05290, Ma11_g18930

Component mtRPL19 (2):
Ma04_g34090, Ma06_g02900

Component mtRPL20 (1):
Ma07_g04080

Component mtRPL2-N-terminal (1):
mito3_g00050

Component mtRPL21 (1):
Ma09_g06040

Component mtRPL22 (1):
Ma09_g31430

Component mtRPL23 (1):
Ma10_g19100

Component mtRPL24 (1):
Ma01_g21530

Component mtRPL27 (2):
Ma04_g38620, Ma06_g07300

Component mtRPL28 (1):
Ma01_g03860

Component mtRPL29 (2):
Ma04_g37010, Ma02_g11770

Component mtRPL30 (1):
Ma05_g16630

Component mtRPL33 (1):
Ma04_g24720

Component mtRPL36 (2):
Ma05_g22810, Ma11_g19770

Component mtRPL3 (1):
Ma05_g23430

Component mtRPL4 (1):
Ma07_g20980

Component mtRPL5 (1):
mito3_g00090

Component mtRPL6 (1):
Ma02_g10460

Component mtRPL7/L12 (5):
Ma00_g03890, Ma06_g12000, Ma09_g20220, Ma10_g18960, Ma11_g24780

Component mtRPL9 (1):
Ma04_g25700

MapMan bin: Protein biosynthesis > organelle machinery > mitochondrial ribosome > large ribosomal subunit proteome
Identifier: 17.7.1.1
Parent bin: Protein biosynthesis > organelle machinery > mitochondrial ribosome
Child terms with annotated genes: Protein biosynthesis > organelle machinery > mitochondrial ribosome > large ribosomal subunit proteome > component mtRPL1 (1); Protein biosynthesis > organelle machinery > mitochondrial ribosome > large ribosomal subunit proteome > component mtRPL10 or psRPL10 (3); Protein biosynthesis > organelle machinery > mitochondrial ribosome > large ribosomal subunit proteome > component mtRPL11 (1); Protein biosynthesis > organelle machinery > mitochondrial ribosome > large ribosomal subunit proteome > component mtRPL13 (1); Protein biosynthesis > organelle machinery > mitochondrial ribosome > large ribosomal subunit proteome > component mtRPL14 (1); Protein biosynthesis > organelle machinery > mitochondrial ribosome > large ribosomal subunit proteome > component mtRPL15 (1); Protein biosynthesis > organelle machinery > mitochondrial ribosome > large ribosomal subunit proteome > component mtRPL17 (2); Protein biosynthesis > organelle machinery > mitochondrial ribosome > large ribosomal subunit proteome > component mtRPL18 (2); Protein biosynthesis > organelle machinery > mitochondrial ribosome > large ribosomal subunit proteome > component mtRPL19 (2); Protein biosynthesis > organelle machinery > mitochondrial ribosome > large ribosomal subunit proteome > component mtRPL20 (1); Protein biosynthesis > organelle machinery > mitochondrial ribosome > large ribosomal subunit proteome > component mtRPL2-N-terminal (1); Protein biosynthesis > organelle machinery > mitochondrial ribosome > large ribosomal subunit proteome > component mtRPL21 (1); Protein biosynthesis > organelle machinery > mitochondrial ribosome > large ribosomal subunit proteome > component mtRPL22 (1); Protein biosynthesis > organelle machinery > mitochondrial ribosome > large ribosomal subunit proteome > component mtRPL23 (1); Protein biosynthesis > organelle machinery > mitochondrial ribosome > large ribosomal subunit proteome > component mtRPL24 (1); Protein biosynthesis > organelle machinery > mitochondrial ribosome > large ribosomal subunit proteome > component mtRPL27 (2); Protein biosynthesis > organelle machinery > mitochondrial ribosome > large ribosomal subunit proteome > component mtRPL28 (1); Protein biosynthesis > organelle machinery > mitochondrial ribosome > large ribosomal subunit proteome > component mtRPL29 (2); Protein biosynthesis > organelle machinery > mitochondrial ribosome > large ribosomal subunit proteome > component mtRPL30 (1); Protein biosynthesis > organelle machinery > mitochondrial ribosome > large ribosomal subunit proteome > component mtRPL33 (1); Protein biosynthesis > organelle machinery > mitochondrial ribosome > large ribosomal subunit proteome > component mtRPL36 (2); Protein biosynthesis > organelle machinery > mitochondrial ribosome > large ribosomal subunit proteome > component mtRPL3 (1); Protein biosynthesis > organelle machinery > mitochondrial ribosome > large ribosomal subunit proteome > component mtRPL4 (1); Protein biosynthesis > organelle machinery > mitochondrial ribosome > large ribosomal subunit proteome > component mtRPL5 (1); Protein biosynthesis > organelle machinery > mitochondrial ribosome > large ribosomal subunit proteome > component mtRPL6 (1); Protein biosynthesis > organelle machinery > mitochondrial ribosome > large ribosomal subunit proteome > component mtRPL7/L12 (5); Protein biosynthesis > organelle machinery > mitochondrial ribosome > large ribosomal subunit proteome > component mtRPL9 (1)
